Hypericibacter-adhaerens (paromita98/RECONSTRUCTION-OF-GENOME-SCALE-METABOLIC-MODEL): 4-aminophenol degradation
Organism: Hypericibacter adhaerens
5 reactions.

reaction | equation | compartment | EC | gene rule | PMID
rxn02745_c0: Benzene-1,2,4-triol:oxygen 1,2-oxidoreductase (decyclizing) | O2 + Hydroxyquinol → 2 H+ + Maleylacetate | cytosol | 1.13.11.37 | - | -
rxn02141_c0: 3-oxoadipate:NAD+ oxidoreductase | H+ + NADH + Maleylacetate → NAD + 3-Oxoadipate | cytosol | 1.3.1.32 | - | -
rxn02142_c0: 3-oxoadipate:NADP+ oxidoreductase | H+ + NADPH + Maleylacetate → NADP + 3-Oxoadipate | cytosol | 1.3.1.32 | - | -
rxn02852_c0: Benzene-1,2,4-triol:oxygen 1,2-oxidoreductase (decyclizing) | O2 + Hydroxyquinol → 2 H+ + 3-Hydroxy-cis,cis-muconate | cytosol | 1.13.11.37 | - | -
rxn16086_c0: maleylacetate reductase | H+ + NADH + 5-Methylmaleylacetate → NAD + 2-Methyl-3-oxoadipate | cytosol | 1.3.1.32 | - | -